Thiamine diphosphate biosynthesis in Methylorubrum salsuginis

Class: Cofactor biosynthesis. Proteins placed by automatic annotation (unreviewed entries).

Sub-pathway: thiamine phosphate from 4-amino-2-methyl-5-diphosphomethylpyrimidine and 4-methyl-5-(2-phosphoethyl)-thiazole
Step 1 of 1: thiamine phosphate synthase (EC 2.5.1.3). Genes: thiE (SAMN04488125_11240, A0A1I4GGR9)
  4-methyl-5-(2-phosphooxyethyl)-thiazole + 4-amino-2-methyl-5-(diphosphooxymethyl)pyrimidine + H(+) = thiamine phosphate + diphosphate [RHEA:22328]
  2-(2-carboxy-4-methylthiazol-5-yl)ethyl phosphate + 4-amino-2-methyl-5-(diphosphooxymethyl)pyrimidine + 2 H(+) = thiamine phosphate + CO2 + diphosphate [RHEA:47848]
  2-[(2R,5Z)-2-carboxy-4-methylthiazol-5(2H)-ylidene]ethyl phosphate + 4-amino-2-methyl-5-(diphosphooxymethyl)pyrimidine + 2 H(+) = thiamine phosphate + CO2 + diphosphate [RHEA:47844]
Step 1 of 1: thiamine phosphate synthase (EC 2.5.1.3). Genes: thiE (SAMN04488125_10319, A0A1I4B4W0)
  2-(2-carboxy-4-methylthiazol-5-yl)ethyl phosphate + 4-amino-2-methyl-5-(diphosphooxymethyl)pyrimidine + 2 H(+) = thiamine phosphate + CO2 + diphosphate [RHEA:47848]
  2-[(2R,5Z)-2-carboxy-4-methylthiazol-5(2H)-ylidene]ethyl phosphate + 4-amino-2-methyl-5-(diphosphooxymethyl)pyrimidine + 2 H(+) = thiamine phosphate + CO2 + diphosphate [RHEA:47844]
  4-methyl-5-(2-phosphooxyethyl)-thiazole + 4-amino-2-methyl-5-(diphosphooxymethyl)pyrimidine + H(+) = thiamine phosphate + diphosphate [RHEA:22328]

Sub-pathway: thiamine diphosphate from thiamine phosphate
Step 1 of 1: thiamine-phosphate kinase (EC 2.7.4.16). Genes: thiL (SAMN04488125_105170, A0A1I4D810)
  thiamine phosphate + ATP = thiamine diphosphate + ADP [RHEA:15913]

Not placed at a step:
Member: phosphomethylpyrimidine synthase (EC 4.1.99.17). Genes: thiC (SAMN04488125_11260, A0A1I4GHJ4)
  5-amino-1-(5-phospho-beta-D-ribosyl)imidazole + S-adenosyl-L-methionine = 4-amino-2-methyl-5-(phosphooxymethyl)pyrimidine + CO + 5'-deoxyadenosine + formate + L-methionine + 3 H(+) [RHEA:24840]
Member: thiazole synthase (EC 2.8.1.10). Genes: thiG (SAMN04488125_10320, A0A1I4B5M5)
  [ThiS sulfur-carrier protein]-C-terminal-Gly-aminoethanethioate + 2-iminoacetate + 1-deoxy-D-xylulose 5-phosphate = [ThiS sulfur-carrier protein]-C-terminal Gly-Gly + 2-[(2R,5Z)-2-carboxy-4-methylthiazol-5(2H)-ylidene]ethyl phosphate + 2 H2O + H(+) [RHEA:26297]
Other members. Genes: SAMN04488125_10322 (A0A1I4B4H4), SAMN04488125_11241 (A0A1I4GGT4)
